A KEGG organism pathway
Organism: Crotalus tigris (Tiger rattlesnake) (Eukaryotes > Animals > Reptiles > Squamata)
Genes are placed on KEGG's reference pathway by orthology. The organism may not use every step.

Reactions
* Phosphatidylcholine => Linoleate. Phosphatidylcholine + H2O <=> 1-Acyl-sn-glycero-3-phosphocholine + Linoleate (R07064, EC 3.1.1.4). Catalysed by secretory phospholipase A2: 120300813, 120300850, PLA2G1B (120303269), PLA2G3 (120303272), PLA2G12A (120305924), 120312970, PLA2G10 (120315635), 120319014, 120319091, 120319094, 120319095, 120319096, PLA2G12B (120319176); phospholipase B1, membrane-associated: PLB1 (120305347); cytosolic phospholipase A2: 120299281, 120299849, 120299909, 120300015, 120300108, 120300167, 120304206, 120304253, 120304281, PLA2G4A (120308733), 120314609, 120315062, 120320004; HRAS-like suppressor 3: 120312559, 120317044, 120317196.
* Linoleate => 9(10)-EpOME. Linoleate + Oxygen + NADPH + H+ <=> 9(10)-EpOME + NADP+ + H2O (R07055, EC 1.14.14.1). Catalysed by cytochrome P450 family 2 subfamily C: 120296915, 120298505, 120298506, 120298507, 120317803; cytochrome P450 family 3 subfamily A: 120315615, 120315616, 120315617, 120315618, 120315772, 120315817; cytochrome P450 family 2 subfamily C8: 120296912, 120296913, 120298508, 120317800, 120317801.
* Linoleate => 12(13)-EpOME. Linoleate + Oxygen + NADPH + H+ <=> 12(13)-EpOME + NADP+ + H2O (R07056, EC 1.14.14.1). Catalysed by cytochrome P450 family 2 subfamily C: 120296915, 120298505, 120298506, 120298507, 120317803; cytochrome P450 family 3 subfamily A: 120315615, 120315616, 120315617, 120315618, 120315772, 120315817; cytochrome P450 family 2 subfamily C8: 120296912, 120296913, 120298508, 120317800, 120317801.

This pathway is Linoleic acid metabolism - Crotalus tigris (Tiger rattlesnake).
KEGG pathway ctig00591
Class: Metabolism > Lipid metabolism
